Pathway: Amino sugar and nucleotide sugar metabolism - Pseudoduganella albidiflava
KEGG pathway mali00520
Organism: Pseudoduganella albidiflava (Prokaryotes > Bacteria > Betaproteobacteria > Pseudoduganella)
Derived from the reference map by orthology, which does not show that the pathway is active here.
Only part of this genome's gene assignments is listed here.
Class: Metabolism > Glycan biosynthesis and metabolism

[UDP-MurNAc biosynthesis, Fru-6P => UDP-MurNAc (module M00995, complete in this genome)]
1. D-Fructose 6-phosphate => D-Glucosamine 6-phosphate. L-Glutamine + D-Fructose 6-phosphate <=> L-Glutamate + D-Glucosamine 6-phosphate (R00768, EC 2.6.1.16). Catalysed by glutamine---fructose-6-phosphate transaminase (isomerizing): EYF70_21655, glmS (EYF70_28800).
2. D-Glucosamine 6-phosphate <=> alpha-D-Glucosamine 1-phosphate. Reaction R02060.
3. alpha-D-Glucosamine 1-phosphate => N-Acetyl-alpha-D-glucosamine 1-phosphate. Acetyl-CoA + alpha-D-Glucosamine 1-phosphate <=> CoA + N-Acetyl-alpha-D-glucosamine 1-phosphate (R05332, EC 2.3.1.157). Catalysed by bifunctional UDP-N-acetylglucosamine pyrophosphorylase / glucosamine-1-phosphate N-acetyltransferase: glmU (EYF70_28785).
4. N-Acetyl-alpha-D-glucosamine 1-phosphate => UDP-N-acetyl-alpha-D-glucosamine. UTP + N-Acetyl-alpha-D-glucosamine 1-phosphate <=> Diphosphate + UDP-N-acetyl-alpha-D-glucosamine (R00416, EC 2.7.7.23). Catalysed by bifunctional UDP-N-acetylglucosamine pyrophosphorylase / glucosamine-1-phosphate N-acetyltransferase: glmU.
5. UDP-N-acetyl-alpha-D-glucosamine => UDP-N-acetyl-3-(1-carboxyvinyl)-D-glucosamine. Phosphoenolpyruvate + UDP-N-acetyl-alpha-D-glucosamine <=> UDP-N-acetyl-3-(1-carboxyvinyl)-D-glucosamine + Orthophosphate (R00660, EC 2.5.1.7). Catalysed by UDP-N-acetylglucosamine 1-carboxyvinyltransferase: murA (EYF70_29850).
6. UDP-N-acetyl-3-(1-carboxyvinyl)-D-glucosamine => UDP-N-acetylmuramate. Reaction R03191 or R03192.

[UDP-Glc biosynthesis, Glc => UDP-Glc (module M00549, complete in this genome)]
1. alpha-D-Glucose => alpha-D-Glucose 6-phosphate. ATP + alpha-D-Glucose <=> ADP + alpha-D-Glucose 6-phosphate (R01786, EC 2.7.1.2). Catalysed by glucokinase: EYF70_03700, EYF70_22830.
2. alpha-D-Glucose 6-phosphate <=> D-Glucose 1-phosphate. D-Glucose 1-phosphate <=> alpha-D-Glucose 6-phosphate (R00959, EC 5.4.2.2). Catalysed by phosphomannomutase / phosphoglucomutase: EYF70_02370.
3. D-Glucose 1-phosphate <=> UDP-glucose. UTP + D-Glucose 1-phosphate <=> Diphosphate + UDP-glucose (R00289, EC 2.7.7.9). Catalysed by UTP--glucose-1-phosphate uridylyltransferase: galU (EYF70_10015).

[GDP-D-Rha4N biosynthesis, Fru-6P => GDP-D-Rha4N (module M01006, complete in this genome)]
1. D-Fructose 6-phosphate <=> D-Mannose 6-phosphate. D-Mannose 6-phosphate <=> D-Fructose 6-phosphate (R00772, EC 5.3.1.8). Catalysed by mannose-1-phosphate guanylyltransferase / mannose-6-phosphate isomerase: EYF70_20790.
2. D-Mannose 6-phosphate <=> D-Mannose 1-phosphate (R01818, EC 5.4.2.8). Catalysed by phosphomannomutase / phosphoglucomutase: EYF70_02370.
3. D-Mannose 1-phosphate <=> GDP-mannose. GTP + D-Mannose 1-phosphate <=> Diphosphate + GDP-mannose (R00885, EC 2.7.7.13). Catalysed by mannose-1-phosphate guanylyltransferase / mannose-6-phosphate isomerase: EYF70_20790.
4. GDP-mannose => GDP-4-dehydro-6-deoxy-D-mannose. GDP-mannose <=> GDP-4-dehydro-6-deoxy-D-mannose + H2O (R00888, EC 4.2.1.47). Catalysed by GDPmannose 4,6-dehydratase: gmd (EYF70_01220).
5. GDP-4-dehydro-6-deoxy-D-mannose => GDP-4-amino-4,6-dideoxy-alpha-D-mannose. GDP-4-amino-4,6-dideoxy-alpha-D-mannose + 2-Oxoglutarate <=> GDP-4-dehydro-6-deoxy-D-mannose + L-Glutamate (R10460, EC 2.6.1.102). Catalysed by perosamine synthetase: EYF70_27905.

[UDP-Galf biosynthesis, UDP-Glc => UDP-Galf (module M01004, complete in this genome)]
1. UDP-glucose <=> UDP-alpha-D-galactose (R00291, EC 5.1.3.2). Catalysed by UDP-glucose 4-epimerase: galE (EYF70_20800).
2. UDP-alpha-D-galactose <=> UDP-alpha-D-galactofuranose (R00505, EC 5.4.99.9). Catalysed by UDP-galactopyranose mutase: glf (EYF70_16595).

[Further reactions]
  N-Acetylmuramic acid alpha-1-phosphate => UDP-N-acetylmuramate. N-Acetylmuramic acid alpha-1-phosphate + UTP <=> UDP-N-acetylmuramate + Diphosphate (R11025, EC 2.7.7.99). Catalysed by N-acetyl-alpha-D-muramate 1-phosphate uridylyltransferase: EYF70_00315.
  alpha-D-Galactose => alpha-D-Galactose 1-phosphate. ATP + alpha-D-Galactose <=> ADP + alpha-D-Galactose 1-phosphate (R01092, EC 2.7.1.6). Catalysed by galactokinase: EYF70_11630.
  UDP-N-acetyl-alpha-D-glucosamine <=> UDP-N-acetyl-D-galactosamine (R00418, EC 5.1.3.7). Catalysed by UDP-N-acetylglucosamine/UDP-N-acetyl-alpha-D-glucosaminouronate 4-epimerase: EYF70_27960.
  UDP-N-acetyl-alpha-D-glucosamine <=> UDP-N-acetyl-D-mannosamine (R00420, EC 5.1.3.14). Catalysed by UDP-N-acetylglucosamine 2-epimerase (non-hydrolysing): EYF70_20805.
  Chitin => N-Acetyl-D-glucosamine. Chitin + H2O <=> N-Acetyl-D-glucosamine + Chitin (R01206, EC 3.2.1.14). Catalysed by chitinase: EYF70_16860.
  N-Acetyl-D-glucosamine 6-phosphate => D-Glucosamine 6-phosphate. N-Acetyl-D-glucosamine 6-phosphate + H2O <=> D-Glucosamine 6-phosphate + Acetate (R02059, EC 3.5.1.25). Catalysed by N-acetylglucosamine-6-phosphate deacetylase: nagA (EYF70_21650).
  Chitin => Chitobiose. Chitin + H2O <=> Chitobiose + Chitin (R02334, EC 3.2.1.14). Catalysed by chitinase: EYF70_16860.
  Chitobiose => N-Acetyl-D-glucosamine. Chitobiose + H2O <=> 2 N-Acetyl-D-glucosamine (R00022, EC 3.2.1.52). Catalysed by beta-N-acetylhexosaminidase: nagZ (EYF70_21660); hexosaminidase: EYF70_16720, EYF70_16835.
  D-Glucose 1-phosphate <=> CDP-glucose. CTP + D-Glucose 1-phosphate <=> Diphosphate + CDP-glucose (R00956, EC 2.7.7.33). Catalysed by glucose-1-phosphate cytidylyltransferase: rfbF (EYF70_30355).
  D-Glucose 1-phosphate => dTDP-glucose. dTTP + D-Glucose 1-phosphate <=> Diphosphate + dTDP-glucose (R02328, EC 2.7.7.24). Catalysed by glucose-1-phosphate thymidylyltransferase: rfbA (EYF70_02345).
  UDP-L-arabinose <=> UDP-L-arabinofuranose (R09009, EC 5.4.99.9). Catalysed by UDP-galactopyranose mutase: glf.
  D-Mannose => D-Mannose 6-phosphate. Protein N(pi)-phospho-L-histidine + D-Mannose <=> Protein histidine + D-Mannose 6-phosphate (R02630, EC 2.7.1.191). Catalysed by mannose PTS system EIIA component: EYF70_24790.
  D-Fructose => D-Fructose 6-phosphate. ATP + D-Fructose <=> ADP + D-Fructose 6-phosphate (R00760, EC 2.7.1.4). Catalysed by fructokinase: EYF70_00180, EYF70_06565.

[Modules complete in this genome]
  UDP-Glc biosynthesis, Glc => UDP-Glc (M00549)
  UDP-Gal biosynthesis, Gal => UDP-Gal (M00554)
  UDP-GlcNAc biosynthesis, prokaryotes, Fru-6P => UDP-GlcNAc (M00909)
  UDP-MurNAc biosynthesis, Fru-6P => UDP-MurNAc (M00995)
  GDP-D-Rha4N biosynthesis, Fru-6P => GDP-D-Rha4N (M01006)
  UDP-MurNAc biosynthesis, anhMurNAc => UDP-MurNAc (M00996)
  UDP-Galf biosynthesis, UDP-Glc => UDP-Galf (M01004)
  GDP-Man biosynthesis, Fru-6P => GDP-Man (M01000)
